MetaCyc:phylloquinol biosynthesis in Adiantum capillus-veneris
Subsystem of Model Exported from COBRA Toolbox (emilpaulitz/PCM), a genome-scale metabolic model of Adiantum capillus-veneris. It holds 3 reactions and 3 genes.

1. phytyl-diphosphate:2-carboxy-1,4-naphthoquinone phytyltransferase (R12255), EC 2.5.1.130
   [PR010401] Phytyl_diphosphate + 2-Carboxy-1,4-naphthoquinone → CO2, carbon dioxide + Diphosphate, Pyrophosphate + 2-Phytyl-1,4-naphthoquinone  (chloroplast)
   Genes: At1g60600
   Note: Evidence and GPR from Uniprot or BRENDA

2. NADPH:demethylphylloquinone oxidoreductase (R11061), EC 1.6.5.12
   NADPH + H+, proton + 2-Phytyl-1,4-naphthoquinone ⇌ NADP+ + Demethylphylloquinol  (chloroplast)
   Genes: At5g08740

3. S-adenosyl-L-methionine:2-phytyl-1,4-naphthoquinol C-methyltransferase (R04994), EC 2.1.1.329
   S-Adenosylmethionine + Demethylphylloquinol ⇌ Adenosylhomocysteine + H+, proton + Phylloquinol  (chloroplast)
   Genes: At1g23360

Genes: At1g23360, At5g08740, At1g60600